A KEGG organism pathway
Organism: Marinibacterium sp. SX1 (Prokaryotes > Bacteria > Alphaproteobacteria > Marinibacterium)
Projected from a reference pathway through KEGG orthologs, so not all of it need apply to this organism.
Only part of this genome's gene assignments is listed here.

## Genes
* moaB (ACK3BB_20555): molybdopterin adenylyltransferase [K03638; EC 2.7.7.75]
* moaA (ACK3BB_10065): GTP 3',8-cyclase [K03639; EC 4.1.99.22]

Name of this pathway: Sulfur relay system - Marinibacterium sp. SX1
KEGG pathway masx04122
Class: Genetic Information Processing > Folding, sorting and degradation
